# Aminoacyl-tRNA biosynthesis - Alternaria dauci
KEGG pathway adac00970
Organism: Alternaria dauci (Eukaryotes > Fungi > Ascomycetes > Dothideomycetes)
Genes are placed on KEGG's reference pathway by orthology. The organism may not use every step.
Class: Genetic Information Processing > Translation

## Reactions
- L-Tyrosine => L-Tyrosyl-tRNA(Tyr). ATP + L-Tyrosine + tRNA(Tyr) <=> AMP + Diphosphate + L-Tyrosyl-tRNA(Tyr) (R02918, EC 6.1.1.1). Catalysed by tyrosyl-tRNA synthetase: ACET3X_004909 (96085231), ACET3X_007457 (96087779).
- L-Alanine => L-Alanyl-tRNA. ATP + L-Alanine + tRNA(Ala) <=> AMP + Diphosphate + L-Alanyl-tRNA (R03038, EC 6.1.1.7). Catalysed by alanyl-tRNA synthetase: ACET3X_006571 (96086893).
- L-Arginine => L-Arginyl-tRNA(Arg). ATP + L-Arginine + tRNA(Arg) <=> AMP + Diphosphate + L-Arginyl-tRNA(Arg) (R03646, EC 6.1.1.19). Catalysed by arginyl-tRNA synthetase: ACET3X_007333 (96087655), ACET3X_008143 (96088465).
- L-Asparagine => L-Asparaginyl-tRNA(Asn). ATP + L-Asparagine + tRNA(Asn) <=> AMP + Diphosphate + L-Asparaginyl-tRNA(Asn) (R03648, EC 6.1.1.22). Catalysed by asparaginyl-tRNA synthetase: ACET3X_000543 (96080865), ACET3X_007355 (96087677).
- L-Asparaginyl-tRNA(Asn) => L-Aspartyl-tRNA(Asn). L-Asparaginyl-tRNA(Asn) + L-Glutamate + Orthophosphate + ADP <=> L-Aspartyl-tRNA(Asn) + L-Glutamine + ATP + H2O (R04212, EC 6.3.5.6). Catalysed by aspartyl-tRNA(Asn)/glutamyl-tRNA(Gln) amidotransferase subunit A: ACET3X_000944 (96081266); aspartyl-tRNA(Asn)/glutamyl-tRNA(Gln) amidotransferase subunit B: ACET3X_007493 (96087815).
- L-Cysteine => L-Cysteinyl-tRNA(Cys). ATP + L-Cysteine + tRNA(Cys) <=> AMP + Diphosphate + L-Cysteinyl-tRNA(Cys) (R03650, EC 6.1.1.16). Catalysed by cysteinyl-tRNA synthetase: ACET3X_003498 (96083820).
- L-Glutamine => Glutaminyl-tRNA. ATP + L-Glutamine + tRNA(Gln) <=> AMP + Diphosphate + Glutaminyl-tRNA (R03652, EC 6.1.1.18). Catalysed by glutaminyl-tRNA synthetase: ACET3X_006205 (96086527).
- Glutaminyl-tRNA => L-Glutamyl-tRNA(Gln). Glutaminyl-tRNA + L-Glutamate + Orthophosphate + ADP <=> L-Glutamyl-tRNA(Gln) + L-Glutamine + ATP + H2O (R03905, EC 6.3.5.7). Catalysed by aspartyl-tRNA(Asn)/glutamyl-tRNA(Gln) amidotransferase subunit A: ACET3X_000944; aspartyl-tRNA(Asn)/glutamyl-tRNA(Gln) amidotransferase subunit B: ACET3X_007493.
- Glycine => Glycyl-tRNA(Gly). ATP + Glycine + tRNA(Gly) <=> AMP + Diphosphate + Glycyl-tRNA(Gly) (R03654, EC 6.1.1.14). Catalysed by glycyl-tRNA synthetase: ACET3X_008253 (96088575).
- L-Histidine => L-Histidyl-tRNA(His). ATP + L-Histidine + tRNA(His) <=> AMP + Diphosphate + L-Histidyl-tRNA(His) (R03655, EC 6.1.1.21). Catalysed by histidyl-tRNA synthetase: ACET3X_005502 (96085824).
- L-Isoleucine => L-Isoleucyl-tRNA(Ile). ATP + L-Isoleucine + tRNA(Ile) <=> AMP + Diphosphate + L-Isoleucyl-tRNA(Ile) (R03656, EC 6.1.1.5). Catalysed by isoleucyl-tRNA synthetase: ACET3X_004438 (96084760), ACET3X_005476 (96085798).
- L-Leucine => L-Leucyl-tRNA. ATP + L-Leucine + tRNA(Leu) <=> AMP + Diphosphate + L-Leucyl-tRNA (R03657, EC 6.1.1.4). Catalysed by leucyl-tRNA synthetase: ACET3X_006043 (96086365), ACET3X_008905 (96089227).
- L-Lysine => L-Lysyl-tRNA. ATP + L-Lysine + tRNA(Lys) <=> AMP + Diphosphate + L-Lysyl-tRNA (R03658, EC 6.1.1.6). Catalysed by lysyl-tRNA synthetase, class II: ACET3X_003632 (96083954), ACET3X_004509 (96084831), ACET3X_006849 (96087171).
- L-Methionine => L-Methionyl-tRNA. ATP + L-Methionine + tRNA(Met) <=> AMP + Diphosphate + L-Methionyl-tRNA (R03659, EC 6.1.1.10). Catalysed by methionyl-tRNA synthetase: ACET3X_003787 (96084109), ACET3X_008361 (96088683).
- L-Methionyl-tRNA + 10-Formyltetrahydrofolate <=> Tetrahydrofolate + N-Formylmethionyl-tRNA (R03940, EC 2.1.2.9). Catalysed by methionyl-tRNA formyltransferase: ACET3X_003847 (96084169).
- L-Phenylalanine => L-Phenylalanyl-tRNA(Phe). ATP + L-Phenylalanine + tRNA(Phe) <=> AMP + Diphosphate + L-Phenylalanyl-tRNA(Phe) (R03660, EC 6.1.1.20). Catalysed by phenylalanyl-tRNA synthetase alpha chain: ACET3X_002261 (96082583), ACET3X_009060 (96089382); phenylalanyl-tRNA synthetase beta chain: ACET3X_004258 (96084580).
- L-Proline => L-Prolyl-tRNA(Pro). ATP + L-Proline + tRNA(Pro) <=> AMP + Diphosphate + L-Prolyl-tRNA(Pro) (R03661, EC 6.1.1.15). Catalysed by prolyl-tRNA synthetase: ACET3X_002735 (96083057), ACET3X_009806 (96090128).
- L-Serine => L-Seryl-tRNA(Ser). ATP + L-Serine + tRNA(Ser) <=> AMP + Diphosphate + L-Seryl-tRNA(Ser) (R03662, EC 6.1.1.11). Catalysed by seryl-tRNA synthetase: ACET3X_001809 (96082131), ACET3X_008605 (96088927).
- L-Threonine => L-Threonyl-tRNA(Thr). ATP + L-Threonine + tRNA(Thr) <=> AMP + Diphosphate + L-Threonyl-tRNA(Thr) (R03663, EC 6.1.1.3). Catalysed by threonyl-tRNA synthetase: ACET3X_000716 (96081038), ACET3X_006819 (96087141).
- L-Tryptophan => L-Tryptophanyl-tRNA(Trp). ATP + L-Tryptophan + tRNA(Trp) <=> AMP + Diphosphate + L-Tryptophanyl-tRNA(Trp) (R03664, EC 6.1.1.2). Catalysed by tryptophanyl-tRNA synthetase: ACET3X_008419 (96088741), ACET3X_008928 (96089250).
- L-Valine => L-Valyl-tRNA(Val). ATP + L-Valine + tRNA(Val) <=> AMP + Diphosphate + L-Valyl-tRNA(Val) (R03665, EC 6.1.1.9). Catalysed by valyl-tRNA synthetase: ACET3X_006429 (96086751).
- L-Aspartate => L-Aspartyl-tRNA(Asp). tRNA(Asp) + L-Aspartate + ATP <=> L-Aspartyl-tRNA(Asp) + Diphosphate + AMP (R05577, EC 6.1.1.12). Catalysed by aspartyl-tRNA synthetase: ACET3X_004792 (96085114); aspartyl-tRNA synthetase: ACET3X_005511 (96085833); ergosteryl-3beta-O-L-aspartate synthase: ACET3X_006516 (96086838).
- L-Glutamate => L-Glutamyl-tRNA(Glu). tRNA(Glu) + L-Glutamate + ATP <=> L-Glutamyl-tRNA(Glu) + Diphosphate + AMP (R05578, EC 6.1.1.17). Catalysed by glutamyl-tRNA synthetase: ACET3X_003424 (96083746).
- L-Serine => L-Seryl-tRNA(Sec). ATP + L-Serine + tRNA(Sec) <=> AMP + Diphosphate + L-Seryl-tRNA(Sec) (R08218, EC 6.1.1.11). Catalysed by seryl-tRNA synthetase: ACET3X_001809, ACET3X_008605.
